One subsystem of Gut microbiome atlas model msp_0085, a genome-scale metabolic model of unclassified Eisenbergiella (metagenomic species pangenome msp_0085): 11 reactions.
The model file names no subsystems; reactions are grouped by the subsystem or pathway that their identifiers have in BiGG, VMH, KEGG or MetaCyc, so a group may be only a fragment of its pathway.

1. Acetyl-CoA:acetyl-CoA C-acetyltransferase, EC 2.3.1.16, 2.3.1.9
   CoA + Acetoacetyl-CoA → 2 Acetyl-CoA  (cytosol)

2. Palmitoyl-CoA:oxygen 2-oxidoreductase, EC 1.3.3.6, 1.3.99.3, 1.3.99.13, 1.3.99.-
   FADH2 + (2E)-Hexadecenoyl-CoA → FAD + Palmitoyl-CoA  (cytosol)

3. (S)-3-Hydroxybutanoyl-CoA hydro-lyase, EC 4.2.1.17
   (S)-3-Hydroxybutyryl-CoA ⇌ H2O + Crotonyl-CoA  (cytosol)

4. Butanoyl-CoA:oxygen 2-oxidoreductase, EC 1.3.3.6, 1.3.99.2, 1.3.99.3, 1.3.99.-
   Crotonyl-CoA + FADH2 → FAD + Butyryl-CoA  (cytosol)

5. Octanoyl-CoA:oxygen 2-oxidoreductase, EC 1.3.3.6, 1.3.99.3, 1.3.99.13, 1.3.99.-
   FADH2 + (2E)-Octenoyl-CoA → FAD + Octanoyl-CoA  (cytosol)

6. Lauroyl-CoA:(acceptor) 2,3-oxidoreductase, EC 1.3.3.6, 1.3.99.3, 1.3.99.13, 1.3.99.-
   FADH2 + (2E)-Dodecenoyl-CoA → FAD + Lauroyl-CoA  (cytosol)

7. Tetradecanoyl-CoA:(acceptor) 2,3-oxidoreductase, EC 1.3.3.6, 1.3.99.3, 1.3.99.13, 1.3.99.-
   FADH2 + (2E)-Tetradecenoyl-CoA → FAD + Myristoyl-CoA  (cytosol)

8. Hexanoyl-CoA:(acceptor) 2,3-oxidoreductase, EC 1.3.3.6, 1.3.99.2, 1.3.99.3, 1.3.99.13, 1.3.99.-
   FADH2 + (2E)-Hexenoyl-CoA → FAD + Hexanoyl-CoA  (cytosol)

9. Decanoyl-CoA:(acceptor) 2,3-oxidoreductase, EC 1.3.3.6, 1.3.99.3, 1.3.99.13, 1.3.99.-
   FADH2 + (2E)-Decenoyl-CoA → FAD + Decanoyl-CoA  (cytosol)

10. primary_alcohol:NAD+ oxidoreductase, EC 1.1.1.1, 1.1.1.71
   NADH + H+ + RCHO → NAD + 1-Alcohol  (cytosol)

11. Rubredoxin:NAD+ oxidoreductase, EC 1.18.1.1, 1.18.1.4
   NAD + Reduced rubredoxin ⇌ NADH + H+ + Oxidized rubredoxin  (cytosol)

Subsystem: Fatty Acid Degradation